Osmoregulated periplasmic glucan (OPG) biosynthesis in Pseudomonas meliae

Class: Glycan metabolism. Proteins placed by automatic annotation (unreviewed entries).

Other members. Genes: opgH (ALO64_05171, A0A0P9U350), opgD (ALO64_05140, A0A0P9VFV3), opgG (ALO64_02890, A0A0P9WE43), ALO64_02848 (A0A0P9YKN7)
